Pathway: Oxidative phosphorylation - Halapricum salinum
KEGG pathway hsn00190
Organism: Halapricum salinum (Prokaryotes > Archaea > Methanobacteriota > Halapricum)
Derived from the reference map by orthology, which does not show that the pathway is active here.
Class: Metabolism > Energy metabolism

Reactions
Succinate + Quinone => Fumarate + Hydroquinone. Quinone + Succinate <=> Hydroquinone + Fumarate (R02164, EC 1.3.5.1). Catalysed by succinate dehydrogenase flavoprotein subunit: DV733_15065, DV733_06770; succinate dehydrogenase iron-sulfur subunit: DV733_15070; succinate dehydrogenase cytochrome b subunit: sdhC (DV733_15080); succinate dehydrogenase membrane anchor subunit: DV733_15075.
Ubiquinone + NADH + H+ => Ubiquinol + NAD+. Ubiquinone + NADH + H+ + 4 H+ <=> Ubiquinol + NAD+ + 4 H+ (R11945, EC 7.1.1.2). Catalysed by NADH-quinone oxidoreductase subunit A: DV733_13665; NADH-quinone oxidoreductase subunit B: DV733_13660; NADH-quinone oxidoreductase subunit H: DV733_13650; NADH-quinone oxidoreductase subunit I: DV733_13645; NADH-quinone oxidoreductase subunit J: DV733_13630, DV733_13625; NADH-quinone oxidoreductase subunit K: DV733_13620; NADH-quinone oxidoreductase subunit L: DV733_13615; NADH-quinone oxidoreductase subunit M: DV733_13610; NADH-quinone oxidoreductase subunit N: DV733_13605; NADH-quinone oxidoreductase subunit C/D: DV733_13545, DV733_13655, DV733_10910.

Other genes on the map
DV733_02715: NAD(P)/FAD-dependent oxidoreductase [K03885; EC 1.6.5.9]
DV733_15330: protoheme IX farnesyltransferase [K02257; EC 2.5.1.141]
DV733_03035: heme-copper oxidase subunit III [K02276; EC 7.1.1.9]
DV733_10650: cytochrome C oxidase subunit I [K02274; EC 7.1.1.9]
ctaD (DV733_02180): cytochrome c oxidase subunit I [K02274; EC 7.1.1.9]
DV733_10645: cytochrome C oxidase subunit II [K02275; EC 7.1.1.9]
coxB (DV733_15325): cytochrome c oxidase subunit II [K02275; EC 7.1.1.9]
DV733_12440: cytochrome-c-aa3 oxidase assembly factor CtaA [K02259; EC 1.17.99.9]
DV733_07050: cytochrome ubiquinol oxidase subunit I [K00425; EC 7.1.1.7]
DV733_07055: cytochrome d ubiquinol oxidase subunit II [K00426; EC 7.1.1.7]
DV733_09820: ATP synthase subunit A [K02117; EC 7.1.2.2, 7.2.2.1]
DV733_09825: ATP synthase subunit B [K02118]
DV733_09810: V-type ATP synthase subunit C [K02119]
DV733_03285: V-type ATP synthase subunit D [K02120]
DV733_09805: V-type ATP synthase subunit E [K02121]
DV733_09815: V-type ATP synthase subunit F [K02122]
ahaH (DV733_09790): ATP synthase archaeal subunit H [K02107]
DV733_09795: V-type ATP synthase subunit I [K02123]
DV733_09800: F0F1 ATP synthase subunit C [K02124]
DV733_07640: inorganic diphosphatase [K01507; EC 3.6.1.1]
ppk1 (DV733_10270): polyphosphate kinase 1 [K00937; EC 2.7.4.1]

Modules complete in this genome
Succinate dehydrogenase, prokaryotes (M00149)
Cytochrome c oxidase, prokaryotes (M00155)
V/A-type ATPase, prokaryotes (M00159)
